Starch and sucrose metabolism in Sphingobacterium mizutaii DSM 11724
Subsystem of EMBL GEMs Sphingobacterium mizutaii DSM 11724, a genome-scale metabolic model of Sphingobacterium mizutaii DSM 11724. It holds 3 reactions and 3 genes.
The model file names no subsystems; reactions are grouped by the subsystem or pathway that their identifiers have in BiGG, VMH, KEGG or MetaCyc, so a group may be only a fragment of its pathway.

- H2O + Cellobiose => 2 D-Glucose in the cytosol. Beta-glucosidase (EC 3.2.1.74), encoded by CKW03_RS02315.
- H2O + Maltose => 2 D-Glucose in the cytosol. Alpha glucosidase (EC 3.2.1.20), encoded by WP_093099123.1.
- Maltose + Phosphate => D-Glucose + Beta D Glucose 1 phosphate in the cytosol. Maltose phosphorylase (EC 2.4.1.8), encoded by CKW03_RS17625.